A KEGG organism pathway
Organism: Caldicellulosiruptor saccharolyticus (Prokaryotes > Bacteria > other Bacillota > Caldicellulosiruptor)
The steps and any description are KEGG's general ones. This genome's genes are matched to them by orthology.

Reactions:
- Dolichyl phosphate D-mannose + [Protein]-L-serine <=> Dolichyl phosphate + G13027 (R07620, EC 2.4.1.109). Catalysed by dolichyl-phosphate-mannose-protein mannosyltransferase: Csac_1081.

Name of this pathway: Other types of O-glycan biosynthesis - Caldicellulosiruptor saccharolyticus
KEGG pathway csc00514
Class: Metabolism > Glycan biosynthesis and metabolism

O-linked glycosylation is the attachment of monosaccharides to the hydroxyl groups of amino acids, mostly serine and threonine, and is found in eukaryotes, archaea and bacteria. O-glycans exhibit diverse types of modifications where the innermost monosaccharide is N-acetylgalactosamine (map00512), mannose in mammals (map00515), and others (this map) including N-acetylglucosamine, fucose, glucose, galactose, mannose in yeast and arabinose in plants.
